Pantothenate/CoA biosynthesis in Micavibrio aeruginosavorus ARL-13

Genome GCF_000226315.1 (Bdellovibrionota); 2 of 13 orthologous groups present.

- CoaD, Phosphopantetheine adenylyltransferase (COG0669; EC 2.7.7.3): MICA_RS07680 (WP_014103163.1, 173 aa)
  (R)-4'-phosphopantetheine + ATP + H(+) = 3'-dephospho-CoA + diphosphate
- CoaE, Dephospho-CoA kinase (COG0237; EC 2.7.1.24): MICA_RS11765 (WP_014103997.1, 207 aa)
  3'-dephospho-CoA + ATP = ADP + CoA + H(+)
Not found in this genome: PanB (COG0413), PanE (COG1893), PanD (COG0853), GadA (COG0076), PanC (COG0414), aPPS (COG1701), CoaA (COG1072), PanK (COG5146), PoK (COG1829), CoaBC (COG0452), CAB4 (COG1019)
